Organism: Corynebacterium falsenii. Proteins placed by automatic annotation (unreviewed entries).

Member: D-alanine--D-alanine ligase (EC 6.3.2.4). Genes: ddl (D3M95_06265, A0A418Q7B1)
  2 D-alanine + ATP = D-alanyl-D-alanine + ADP + phosphate + H(+) [RHEA:11224]
Member: UDP-N-acetylmuramate dehydrogenase (EC 1.3.1.98). Genes: murB (D3M95_09955, A0A418Q573)
  UDP-N-acetyl-alpha-D-muramate + NADP(+) = UDP-N-acetyl-3-O-(1-carboxyvinyl)-alpha-D-glucosamine + NADPH + H(+) [RHEA:12248]
Member: glutamate racemase (EC 5.1.1.3). Genes: murI (D3M95_10950, A0A418Q4L0)
  L-glutamate = D-glutamate [RHEA:12813]
Member: UDP-N-acetylmuramoyl-L-alanine--D-glutamate ligase (EC 6.3.2.9). Genes: murD (D3M95_05235, A0A418Q7I7)
  UDP-N-acetyl-alpha-D-muramoyl-L-alanine + D-glutamate + ATP = UDP-N-acetyl-alpha-D-muramoyl-L-alanyl-D-glutamate + ADP + phosphate + H(+) [RHEA:16429]
Member: UDP-N-acetylglucosamine 1-carboxyvinyltransferase (EC 2.5.1.7). Genes: murA (D3M95_07795, A0A418Q5Z8)
  phosphoenolpyruvate + UDP-N-acetyl-alpha-D-glucosamine = UDP-N-acetyl-3-O-(1-carboxyvinyl)-alpha-D-glucosamine + phosphate [RHEA:18681]
Member: UDP-N-acetylmuramate--L-alanine ligase (EC 6.3.2.8). Genes: murC (D3M95_05250, A0A418Q7N3)
  UDP-N-acetyl-alpha-D-muramate + L-alanine + ATP = UDP-N-acetyl-alpha-D-muramoyl-L-alanine + ADP + phosphate + H(+) [RHEA:23372]
Member: UDP-N-acetylmuramoyl-L-alanyl-D-glutamate--2,6-diaminopimelate ligase (EC 6.3.2.13). Genes: murE (D3M95_05220, A0A418Q7I9)
  UDP-N-acetyl-alpha-D-muramoyl-L-alanyl-D-glutamate + meso-2,6-diaminopimelate + ATP = UDP-N-acetyl-alpha-D-muramoyl-L-alanyl-gamma-D-glutamyl-meso-2,6-diaminopimelate + ADP + phosphate + H(+) [RHEA:23676]
Member: UDP-N-acetylmuramoyl-tripeptide--D-alanyl-D-alanine ligase (EC 6.3.2.10). Genes: murF (D3M95_05225, A0A418Q7X8)
  D-alanyl-D-alanine + UDP-N-acetyl-alpha-D-muramoyl-L-alanyl-gamma-D-glutamyl-meso-2,6-diaminopimelate + ATP = UDP-N-acetyl-alpha-D-muramoyl-L-alanyl-gamma-D-glutamyl-meso-2,6-diaminopimeloyl-D-alanyl-D-alanine + ADP + phosphate + H(+) [RHEA:28374]
Member: phospho-N-acetylmuramoyl-pentapeptide-transferase (EC 2.7.8.13). Genes: mraY (D3M95_05230, A0A418Q7J1)
  UDP-N-acetyl-alpha-D-muramoyl-L-alanyl-gamma-D-glutamyl-meso-2,6-diaminopimeloyl-D-alanyl-D-alanine + di-trans,octa-cis-undecaprenyl phosphate = di-trans,octa-cis-undecaprenyl diphospho-N-acetyl-alpha-D-muramoyl-L-alanyl-D-glutamyl-meso-2,6-diaminopimeloyl-D-alanyl-D-alanine + UMP [RHEA:28386]
Member: undecaprenyldiphospho-muramoylpentapeptide beta-N-acetylglucosaminyltransferase (EC 2.4.1.227). Genes: murG (D3M95_05245, A0A418Q7V0)
  di-trans,octa-cis-undecaprenyl diphospho-N-acetyl-alpha-D-muramoyl-L-alanyl-D-glutamyl-meso-2,6-diaminopimeloyl-D-alanyl-D-alanine + UDP-N-acetyl-alpha-D-glucosamine = di-trans,octa-cis-undecaprenyl diphospho-[N-acetyl-alpha-D-glucosaminyl-(1->4)]-N-acetyl-alpha-D-muramoyl-L-alanyl-D-glutamyl-meso-2,6-diaminopimeloyl-D-alanyl-D-alanine + UDP + H(+) [RHEA:31227]
Member: lipid II isoglutaminyl synthase (glutamine-hydrolyzing) (EC 6.3.5.13); glutaminase (EC 3.5.1.2). Genes: gatD (D3M95_03135, A0A418Q970)
  beta-D-GlcNAc-(1->4)-Mur2Ac(oyl-L-Ala-gamma-D-Glu-L-Lys-D-Ala-D-Ala)-di-trans,octa-cis-undecaprenyl diphosphate + L-glutamine + ATP + H2O = beta-D-GlcNAc-(1->4)-Mur2Ac(oyl-L-Ala-D-isoglutaminyl-L-Lys-D-Ala-D-Ala)-di-trans,octa-cis-undecaprenyl diphosphate + L-glutamate + ADP + phosphate + H(+) [RHEA:57928]
  L-glutamine + H2O = L-glutamate + NH4(+) [RHEA:15889]
Member: lipid II isoglutaminyl synthase (glutamine-hydrolyzing) (EC 6.3.5.13). Genes: murT (D3M95_03140, A0A418Q9D9)
  beta-D-GlcNAc-(1->4)-Mur2Ac(oyl-L-Ala-gamma-D-Glu-L-Lys-D-Ala-D-Ala)-di-trans,octa-cis-undecaprenyl diphosphate + L-glutamine + ATP + H2O = beta-D-GlcNAc-(1->4)-Mur2Ac(oyl-L-Ala-D-isoglutaminyl-L-Lys-D-Ala-D-Ala)-di-trans,octa-cis-undecaprenyl diphosphate + L-glutamate + ADP + phosphate + H(+) [RHEA:57928]
  beta-D-GlcNAc-(1->4)-Mur2Ac(oyl-L-Ala-gamma-D-O-P-Glu-L-Lys-D-Ala-D-Ala)-di-trans,octa-cis-undecaprenyl diphosphate + NH4(+) = beta-D-GlcNAc-(1->4)-Mur2Ac(oyl-L-Ala-D-isoglutaminyl-L-Lys-D-Ala-D-Ala)-di-trans,octa-cis-undecaprenyl diphosphate + phosphate + H(+) [RHEA:57932]
  beta-D-GlcNAc-(1->4)-Mur2Ac(oyl-L-Ala-gamma-D-Glu-L-Lys-D-Ala-D-Ala)-di-trans,octa-cis-undecaprenyl diphosphate + ATP = beta-D-GlcNAc-(1->4)-Mur2Ac(oyl-L-Ala-gamma-D-O-P-Glu-L-Lys-D-Ala-D-Ala)-di-trans,octa-cis-undecaprenyl diphosphate + ADP [RHEA:59488]
Other members. Genes: D3M95_08075 (A0A418Q658), D3M95_06680 (A0A418Q6R7)

Pathway: peptidoglycan biosynthesis (cell wall biogenesis) in Corynebacterium falsenii.
